A KEGG organism pathway
Organism: Shewanella dokdonensis (Prokaryotes > Bacteria > other Gammaproteobacteria > Shewanella)
Derived from the reference map by orthology, which does not show that the pathway is active here.

Reaction sequence 1 (genes listed for only part of it)
1) Phosphoenolpyruvate + D-Erythrose 4-phosphate => 2-Dehydro-3-deoxy-D-arabino-heptonate 7-phosphate. Phosphoenolpyruvate + D-Erythrose 4-phosphate + H2O <=> 2-Dehydro-3-deoxy-D-arabino-heptonate 7-phosphate + Orthophosphate (R01826, EC 2.5.1.54). Catalysed by 3-deoxy-7-phosphoheptulonate synthase: aroG (KHX94_04840), KHX94_15215.
2) 2-Dehydro-3-deoxy-D-arabino-heptonate 7-phosphate => 3-Dehydroquinate. Reaction R03083. No gene is listed for this step.
3) 3-Dehydroquinate <=> 3-Dehydroshikimate. 3-Dehydroquinate <=> 3-Dehydroshikimate + H2O (R03084, EC 4.2.1.10). Catalysed by 3-dehydroquinate dehydratase II: aroQ (KHX94_11320).
4) 3-Dehydroshikimate <=> Shikimate. Shikimate + NADP+ <=> 3-Dehydroshikimate + NADPH + H+ (R02413, EC 1.1.1.25). Catalysed by shikimate dehydrogenase: aroE (KHX94_08495).
5) Shikimate => Shikimate 3-phosphate. ATP + Shikimate <=> ADP + Shikimate 3-phosphate (R02412, EC 2.7.1.71). Catalysed by shikimate kinase: aroK (KHX94_10390).
6) Shikimate 3-phosphate <=> 5-O-(1-Carboxyvinyl)-3-phosphoshikimate. Phosphoenolpyruvate + Shikimate 3-phosphate <=> Orthophosphate + 5-O-(1-Carboxyvinyl)-3-phosphoshikimate (R03460, EC 2.5.1.19). Catalysed by 3-phosphoshikimate 1-carboxyvinyltransferase: aroA (KHX94_18230).
7) 5-O-(1-Carboxyvinyl)-3-phosphoshikimate => Chorismate. 5-O-(1-Carboxyvinyl)-3-phosphoshikimate <=> Chorismate + Orthophosphate (R01714, EC 4.2.3.5). Catalysed by chorismate synthase: aroC (KHX94_01130).

Reaction sequence 2
1) Chorismate <=> Prephenate (R01715, EC 5.4.99.5). Catalysed by chorismate mutase / prephenate dehydratase: pheA (KHX94_15240); chorismate mutase / prephenate dehydrogenase: tyrA (KHX94_15220).
2) Prephenate => Phenylpyruvate. Prephenate <=> Phenylpyruvate + H2O + CO2 (R01373, EC 4.2.1.51). Catalysed by chorismate mutase / prephenate dehydratase: pheA.
3) Phenylpyruvate <=> L-Phenylalanine. L-Phenylalanine + 2-Oxoglutarate <=> Phenylpyruvate + L-Glutamate (R00694, EC 2.6.1.1, 2.6.1.9). Catalysed by aspartate aminotransferase: KHX94_18225; histidinol-phosphate aminotransferase: KHX94_14515, KHX94_17505.

Reaction sequence 3
1) Chorismate <=> Prephenate. Reaction R01715 (pheA, tyrA), as in step 1 of reaction sequence 2.
2) Prephenate <=> 3-(4-Hydroxyphenyl)pyruvate. Prephenate + NAD+ <=> 3-(4-Hydroxyphenyl)pyruvate + CO2 + NADH + H+ (R01728, EC 1.3.1.12). Catalysed by chorismate mutase / prephenate dehydrogenase: tyrA.
3) 3-(4-Hydroxyphenyl)pyruvate <=> L-Tyrosine. L-Tyrosine + 2-Oxoglutarate <=> 3-(4-Hydroxyphenyl)pyruvate + L-Glutamate (R00734, EC 2.6.1.1, 2.6.1.9). Catalysed by aspartate aminotransferase: KHX94_18225; histidinol-phosphate aminotransferase: KHX94_14515, KHX94_17505.

Further reactions
  Chorismate => Anthranilate. Chorismate + Ammonia <=> Anthranilate + Pyruvate + H2O (R00985, EC 4.1.3.27). Catalysed by anthranilate synthase component II: KHX94_01300.
  Chorismate => Anthranilate. Chorismate + L-Glutamine <=> Anthranilate + Pyruvate + L-Glutamate (R00986, EC 4.1.3.27). Catalysed by anthranilate synthase component II: KHX94_01300.
  Anthranilate <=> N-(5-Phospho-D-ribosyl)anthranilate. N-(5-Phospho-D-ribosyl)anthranilate + Diphosphate <=> Anthranilate + 5-Phospho-alpha-D-ribose 1-diphosphate (R01073, EC 2.4.2.18). Catalysed by anthranilate phosphoribosyltransferase: trpD (KHX94_01305).
  Indoleglycerol phosphate <=> L-Tryptophan. L-Serine + Indoleglycerol phosphate <=> L-Tryptophan + D-Glyceraldehyde 3-phosphate + H2O (R02722, EC 4.2.1.20). Catalysed by tryptophan synthase beta chain: trpB (KHX94_01315).
  L-Arogenate => L-Phenylalanine. L-Arogenate <=> L-Phenylalanine + H2O + CO2 (R00691, EC 4.2.1.51). Catalysed by chorismate mutase / prephenate dehydratase: pheA.
  Indoleglycerol phosphate <=> Indole. Indoleglycerol phosphate <=> Indole + D-Glyceraldehyde 3-phosphate (R02340, EC 4.2.1.20). Catalysed by tryptophan synthase beta chain: trpB.
  Indole => L-Tryptophan. L-Serine + Indole <=> L-Tryptophan + H2O (R00674, EC 4.2.1.20). Catalysed by tryptophan synthase beta chain: trpB.

This pathway is Phenylalanine, tyrosine and tryptophan biosynthesis - Shewanella dokdonensis.
KEGG pathway sdk00400
Class: Metabolism > Amino acid metabolism
